Organism: Micromonospora inositola. Proteins placed by automatic annotation (unreviewed entries).

Sub-pathway: UDP-alpha-D-glucuronate from UDP-alpha-D-glucose
Step 1 of 1: UDP-glucose 6-dehydrogenase (EC 1.1.1.22). Genes: GA0070613_0887 (A0A1C5H662), GA0070613_4481 (A0A1C5JE78)
  UDP-alpha-D-glucose + 2 NAD(+) + H2O = UDP-alpha-D-glucuronate + 2 NADH + 3 H(+) [RHEA:23596]

Pathway: UDP-alpha-D-glucuronate biosynthesis (nucleotide-sugar biosynthesis) in Micromonospora inositola.
